Metabolism and regulation

Organism: Solanum tuberosum
Source: Plant Reactome R-STU-2744345; GO: metabolic process (GO:0008152)

Inferred computationally, by protein orthology, from the curated rice pathway; names of forms and residue numbers follow that pathway's proteins.

Sub-pathways:
- Generation of precursor metabolites and energy
- Amino acid metabolism
- Amine and polyamine biosynthesis
- Carbohydrate metabolism
- Cofactor biosyntheses
- Detoxification
- Hormone signaling, transport, and metabolism
- Secondary metabolism
- Fatty acid and lipid metabolism
- Inorganic nutrients metabolism
- Nucleotide metabolism
- Photorespiration

Genes (sub-pathways included) (967): 2MBCD, 35G, ACO2, ADH1, BADH, BCAT1, BSL2, CYN, DXS1, ERF1, F3'H, F3H, GAMMA-TMT, GBSS, GDCSP, GLDH, GMP, HMG2, HMG3, HXKRP1, IPKA, KST1, LOC102577434, LOC102577453, LOC102577476, LOC102577541, LOC102577573, LOC102577574, LOC102577575, LOC102577590, LOC102577647, LOC102577667, LOC102577692, LOC102577712, LOC102577726, LOC102577730, LOC102577733, LOC102577781, LOC102577783, LOC102577790, LOC102577811, LOC102577832, LOC102577840, LOC102577923, LOC102577929, LOC102577931, LOC102578178, LOC102578225, LOC102578229, LOC102578239, LOC102578297, LOC102578513, LOC102578523, LOC102578532, LOC102578536, LOC102578565, LOC102578656, LOC102578660, LOC102578694, LOC102578720, LOC102578728, LOC102578747, LOC102578750, LOC102578760, LOC102578868, LOC102578904, LOC102578941, LOC102578957, LOC102578999, LOC102579163, LOC102579180, LOC102579182, LOC102579196, LOC102579202, LOC102579292, LOC102579310, LOC102579350, LOC102579351, LOC102579355, LOC102579438, LOC102579446, LOC102579476, LOC102579477, LOC102579596, LOC102579707, LOC102579744, LOC102579798, LOC102579801, LOC102579818, LOC102579824, LOC102579840, LOC102579861, LOC102579864, LOC102580157, LOC102580211, LOC102580299, LOC102580311, LOC102580346, LOC102580376, LOC102580407, LOC102580455, LOC102580464, LOC102580484, LOC102580489, LOC102580573, LOC102580598, LOC102580638, LOC102580672, LOC102580689, LOC102580717, LOC102580720, LOC102580726, LOC102580777, LOC102580885, LOC102580913, LOC102580973, LOC102581064, LOC102581073, LOC102581092, LOC102581125, LOC102581151, LOC102581165, LOC102581178, LOC102581292, LOC102581305, LOC102581354, LOC102581388, LOC102581392, LOC102581426, LOC102581476, LOC102581480, LOC102581482, LOC102581550, LOC102581558, LOC102581569, LOC102581585, LOC102581721, LOC102581806, LOC102581814, LOC102581846, LOC102581884, LOC102581931, LOC102581939, LOC102582023, LOC102582048, LOC102582060, LOC102582116, LOC102582159, LOC102582172, LOC102582199, LOC102582244, LOC102582256, LOC102582345, LOC102582348, LOC102582363, LOC102582375, LOC102582416, LOC102582451, LOC102582563, LOC102582592, LOC102582618, LOC102582647, LOC102582679, LOC102582681, LOC102582697, LOC102582757, LOC102582859, LOC102582860, LOC102582871, LOC102582872, LOC102583018, LOC102583061, LOC102583064, LOC102583118, LOC102583281, LOC102583349, LOC102583370, LOC102583431, LOC102583463, LOC102583495, LOC102583502, LOC102583543, LOC102583574, LOC102583664, LOC102583793, LOC102583803, LOC102583804, LOC102583824, LOC102583829, LOC102583846, LOC102583988, LOC102584005, LOC102584109, LOC102584110, LOC102584172, LOC102584301, LOC102584425, LOC102584518, LOC102584519, LOC102584590, LOC102584603, LOC102584612, LOC102584670, LOC102584775, LOC102584835, LOC102584882, LOC102584886, LOC102584904, LOC102584924, LOC102584938, LOC102585007, LOC102585096, LOC102585109, LOC102585169, LOC102585196, LOC102585218, LOC102585247, LOC102585261, LOC102585371, LOC102585423, LOC102585450, LOC102585460, LOC102585599, LOC102585707, LOC102585752, LOC102585799, LOC102585800, LOC102585884, LOC102585970, LOC102585983, LOC102586011, LOC102586030, LOC102586102, LOC102586120, LOC102586162, LOC102586190, LOC102586200, LOC102586346, LOC102586351, LOC102586399, LOC102586509, LOC102586636, LOC102586640, LOC102586687, LOC102586727, LOC102586729, LOC102586856, LOC102586871, LOC102586886, LOC102586950, LOC102586959, LOC102586989, LOC102587174, LOC102587191, LOC102587206, LOC102587238, LOC102587267, LOC102587281, LOC102587289, LOC102587369, LOC102587414, LOC102587576, LOC102587578, LOC102587589, LOC102587678, LOC102587729, LOC102587812, LOC102587896, LOC102587940, LOC102587991, LOC102588039, LOC102588079, LOC102588095, LOC102588112, LOC102588119, LOC102588174, LOC102588219, LOC102588233, LOC102588273, LOC102588370, LOC102588399, LOC102588438, LOC102588440, LOC102588446, LOC102588492, LOC102588499, LOC102588507, LOC102588538, LOC102588548, LOC102588555, LOC102588556, LOC102588569, LOC102588616, LOC102588644, LOC102588687, LOC102588726, LOC102588764, LOC102588772, LOC102588808, LOC102588810, LOC102588923, LOC102588958, LOC102589020, LOC102589044, LOC102589064, LOC102589089, LOC102589166, LOC102589167, LOC102589172, LOC102589179, LOC102589212, LOC102589264, LOC102589300, LOC102589310, LOC102589336, LOC102589347, LOC102589405, LOC102589491, LOC102589505, LOC102589564, LOC102589572, LOC102589573, LOC102589593, LOC102589661, LOC102589678, LOC102589759, LOC102589786, LOC102589815, LOC102589817, LOC102589820, LOC102589861, LOC102589895, LOC102589944, LOC102590029, LOC102590109, LOC102590152, LOC102590158, LOC102590171, LOC102590218, LOC102590258, LOC102590351, LOC102590419, LOC102590484, LOC102590492, LOC102590621, LOC102590778, LOC102590822, LOC102590830, LOC102590851, LOC102590865, LOC102590949, LOC102591016, LOC102591042, LOC102591087, LOC102591089, LOC102591184, LOC102591186, LOC102591274, LOC102591285, LOC102591304, LOC102591315, LOC102591443, LOC102591461, LOC102591470, LOC102591513, LOC102591549, LOC102591565, LOC102591583, LOC102591703, LOC102591782, LOC102591826, LOC102591843, LOC102591845, LOC102591856, LOC102591883, LOC102591913, LOC102592023, LOC102592044, LOC102592163, LOC102592224, LOC102592252, LOC102592258, LOC102592266, LOC102592296, LOC102592345, LOC102592476, LOC102592610, LOC102592694, LOC102592709, LOC102592762, LOC102592767, LOC102592916, LOC102592946, LOC102592957, LOC102593136, LOC102593159, LOC102593208, LOC102593228, LOC102593258, LOC102593283, LOC102593313, LOC102593375, LOC102593381, LOC102593434, LOC102593444, LOC102593524, LOC102593561, LOC102593611, LOC102593613, LOC102593666, LOC102593674, LOC102593702, LOC102593751, LOC102593756, LOC102593772, LOC102593792, LOC102593841, LOC102594104, LOC102594206, LOC102594238, LOC102594242, LOC102594281, LOC102594345, LOC102594419, LOC102594464, LOC102594516, LOC102594573, LOC102594576, LOC102594619, LOC102594630, LOC102594705, LOC102594833, LOC102594969, LOC102594988, LOC102594989, LOC102594991, LOC102595000, LOC102595018, LOC102595080, LOC102595093, LOC102595103, LOC102595135, LOC102595148, LOC102595195, LOC102595199, LOC102595277, LOC102595300, LOC102595372, LOC102595382, LOC102595383, LOC102595429, LOC102595467, LOC102595618, LOC102595737, LOC102595769, LOC102595885, LOC102595971, LOC102596004, LOC102596014, LOC102596087, LOC102596097, LOC102596102, LOC102596204, LOC102596235, LOC102596238, LOC102596252, LOC102596291, LOC102596301, LOC102596335, LOC102596343, LOC102596487, LOC102596495, LOC102596510, LOC102596511, LOC102596520, LOC102596533, LOC102596576, LOC102596625, LOC102596628, LOC102596717, LOC102596745, LOC102596784, LOC102596833, LOC102596891, LOC102596899, LOC102596956, LOC102596978, LOC102597056, LOC102597076, LOC102597155, LOC102597222, LOC102597319, LOC102597340, LOC102597382, LOC102597428, LOC102597452, LOC102597534, LOC102597587, LOC102597613, LOC102597622, LOC102597649, LOC102597704, LOC102597725, LOC102597726, LOC102597781, LOC102597786, LOC102597810, LOC102597825, LOC102597847, LOC102597871, LOC102597874, LOC102597891, LOC102597936, LOC102597941, LOC102597977, LOC102597995, LOC102598049, LOC102598075, LOC102598127, LOC102598178, LOC102598224, LOC102598267, LOC102598279, LOC102598345, LOC102598384, LOC102598406, LOC102598445, LOC102598451, LOC102598493, LOC102598516, LOC102598519, LOC102598529, LOC102598549, LOC102598572, LOC102598576, LOC102598585, LOC102598599, LOC102598702, LOC102598775, LOC102598788, LOC102598817, LOC102598851, LOC102599024, LOC102599109, LOC102599114, LOC102599157, LOC102599193, LOC102599197, LOC102599257, LOC102599277, LOC102599320, LOC102599348, LOC102599350, LOC102599359, LOC102599512, LOC102599558, LOC102599569, LOC102599644, LOC102599664, LOC102599824, LOC102599854, LOC102599962, LOC102600045, LOC102600060, LOC102600112, LOC102600240, LOC102600306, LOC102600476, LOC102600503, LOC102600524, LOC102600578, LOC102600595, LOC102600638, LOC102600700, LOC102600728, LOC102600793, LOC102600822, LOC102600847, LOC102600861, LOC102600909, LOC102600915, LOC102600919, LOC102600959, LOC102600980, LOC102600986, LOC102601015, LOC102601018, LOC102601048, LOC102601050, LOC102601054, LOC102601117, LOC102601157, LOC102601189, LOC102601245, LOC102601259, LOC102601270, LOC102601319, LOC102601322, LOC102601372, LOC102601451, LOC102601486, LOC102601498, LOC102601516, LOC102601579, LOC102601609, LOC102601683, LOC102601702, LOC102601710, LOC102601739, LOC102601763, LOC102601782, LOC102601824, LOC102601835, LOC102601874, LOC102601908, LOC102601928, LOC102601957, LOC102602115, LOC102602168, LOC102602170, LOC102602185, LOC102602255, LOC102602396, LOC102602428, LOC102602480, LOC102602486, LOC102602494, LOC102602558, LOC102602757, LOC102602780, LOC102602821, LOC102602828, LOC102602870, LOC102602925, LOC102602931, LOC102602954, LOC102602969, LOC102602978, LOC102602986, LOC102603015, LOC102603019, LOC102603033, LOC102603093, LOC102603120, LOC102603227, LOC102603276, LOC102603281, LOC102603358, LOC102603398, LOC102603429, LOC102603485, LOC102603548, LOC102603629, LOC102603699, LOC102603753, LOC102603826, LOC102603888, LOC102603912, LOC102604007, LOC102604042, LOC102604088, LOC102604123, LOC102604158, LOC102604167, LOC102604313, LOC102604354, LOC102604382, LOC102604408, LOC102604412, LOC102604418, LOC102604459, LOC102604642, LOC102604643, LOC102604685, LOC102604705, LOC102604710, LOC102604725, LOC102604854, LOC102604886, LOC102604924, LOC102605007, LOC102605008, LOC102605022, LOC102605049, LOC102605097, LOC102605100, LOC102605179, LOC102605180, LOC102605189, LOC102605248, LOC102605252, LOC102605322, LOC102605411, LOC102605442, LOC102605445, LOC102605545, LOC102605614, LOC102605616, LOC102605652, LOC102605661, LOC102605718, LOC102605742, LOC102605774, LOC102605869, LOC102605875, LOC102605877, LOC102605982, LOC102606006, LOC102606021, LOC102606053, LOC102606064, LOC102606075, LOC102606140, LOC102606161, LOC102606211, LOC102606235, LOC102606401, LOC102606407, LOC102606448, LOC102606459, LOC107057661, LOC107058008, LOC107059006, LOC107059425, LOC107060680, LOC107061051, LOC107061320, LOC107061527, LOC107062088, LOX2.1, LOX3.1, MS, NR3, PAL, PCS-1, PGSC0003DMG400000493, PGSC0003DMG400000735, PGSC0003DMG400000864, PGSC0003DMG400000980, PGSC0003DMG400000985, PGSC0003DMG400001098, PGSC0003DMG400001412, PGSC0003DMG400001944, PGSC0003DMG400002037, PGSC0003DMG400002118, PGSC0003DMG400002506, PGSC0003DMG400002550, PGSC0003DMG400002592, PGSC0003DMG400003289, PGSC0003DMG400003331, PGSC0003DMG400003383, PGSC0003DMG400003591, PGSC0003DMG400003822, PGSC0003DMG400004020, PGSC0003DMG400004114, PGSC0003DMG400004221, PGSC0003DMG400004608, PGSC0003DMG400004872, PGSC0003DMG400004998, PGSC0003DMG400005247, PGSC0003DMG400005444, PGSC0003DMG400005479, PGSC0003DMG400005498, PGSC0003DMG400005931, PGSC0003DMG400006111, PGSC0003DMG400006731, PGSC0003DMG400006741, PGSC0003DMG400006896, PGSC0003DMG400006956, PGSC0003DMG400007008, PGSC0003DMG400007053, PGSC0003DMG400007180, PGSC0003DMG400007515, PGSC0003DMG400007631, PGSC0003DMG400007793, PGSC0003DMG400007856, PGSC0003DMG400008322, PGSC0003DMG400008472, PGSC0003DMG400008480, PGSC0003DMG400008579, PGSC0003DMG400008956, PGSC0003DMG400009026, PGSC0003DMG400009088, PGSC0003DMG400009449, PGSC0003DMG400009777, PGSC0003DMG400009887, PGSC0003DMG400009981, PGSC0003DMG400010532, PGSC0003DMG400010660, PGSC0003DMG400010690, PGSC0003DMG400010839, PGSC0003DMG400010857, PGSC0003DMG400011031, PGSC0003DMG400011105, PGSC0003DMG400011919, PGSC0003DMG400011923, PGSC0003DMG400012188, PGSC0003DMG400012274, PGSC0003DMG400012722, PGSC0003DMG400013129, PGSC0003DMG400013256, PGSC0003DMG400013269, PGSC0003DMG400013380, PGSC0003DMG400013649, PGSC0003DMG400013663, PGSC0003DMG400013856, PGSC0003DMG400013910, PGSC0003DMG400014223, PGSC0003DMG400014610, PGSC0003DMG400014863, PGSC0003DMG400015115, PGSC0003DMG400016014, PGSC0003DMG400016219, PGSC0003DMG400016280, PGSC0003DMG400016444, PGSC0003DMG400016820, PGSC0003DMG400017039, PGSC0003DMG400017433, PGSC0003DMG400017434, PGSC0003DMG400017513, PGSC0003DMG400017604, PGSC0003DMG400017704, PGSC0003DMG400017785, PGSC0003DMG400018357, PGSC0003DMG400018359, PGSC0003DMG400018636, PGSC0003DMG400018657, PGSC0003DMG400018931, PGSC0003DMG400019587, PGSC0003DMG400019810, PGSC0003DMG400019881, PGSC0003DMG400019991, PGSC0003DMG400020035, PGSC0003DMG400020053, PGSC0003DMG400020212, PGSC0003DMG400020525, PGSC0003DMG400020612, PGSC0003DMG400020963, PGSC0003DMG400021283, PGSC0003DMG400021341, PGSC0003DMG400021425, PGSC0003DMG400021651, PGSC0003DMG400021694, PGSC0003DMG400022119, PGSC0003DMG400022205, PGSC0003DMG400022263, PGSC0003DMG400022409, PGSC0003DMG400022749, PGSC0003DMG400022764, PGSC0003DMG400023059, PGSC0003DMG400023130, PGSC0003DMG400023171, PGSC0003DMG400023229, PGSC0003DMG400023230, PGSC0003DMG400023291, PGSC0003DMG400023846, PGSC0003DMG400023848, PGSC0003DMG400024281, PGSC0003DMG400024523, PGSC0003DMG400024973, PGSC0003DMG400025165, PGSC0003DMG400025701, PGSC0003DMG400026087, PGSC0003DMG400026336, PGSC0003DMG400026364, PGSC0003DMG400026392, PGSC0003DMG400026819, PGSC0003DMG400026856, PGSC0003DMG400027193, PGSC0003DMG400027401, PGSC0003DMG400027509, PGSC0003DMG400027684, PGSC0003DMG400027745, PGSC0003DMG400027798, PGSC0003DMG400027849, PGSC0003DMG400028134, PGSC0003DMG400028261, PGSC0003DMG400028315, PGSC0003DMG400028392, PGSC0003DMG400028426, PGSC0003DMG400028559, PGSC0003DMG400028592, PGSC0003DMG400028633, PGSC0003DMG400029097, PGSC0003DMG400029122, PGSC0003DMG400029243, PGSC0003DMG400029368, PGSC0003DMG400029663, PGSC0003DMG400029836, PGSC0003DMG400029837, PGSC0003DMG400029872, PGSC0003DMG400029892, PGSC0003DMG400029970, PGSC0003DMG400030369, PGSC0003DMG400030501, PGSC0003DMG400030565, PGSC0003DMG400031203, PGSC0003DMG400031365, PGSC0003DMG400031399, PGSC0003DMG400031502, PGSC0003DMG400032207, PGSC0003DMG400033617, PGSC0003DMG400033905, PGSC0003DMG400033906, PGSC0003DMG400033907, PGSC0003DMG400035299, PGSC0003DMG400035878, PGSC0003DMG400036004, PGSC0003DMG400036514, PGSC0003DMG400036680, PGSC0003DMG400036713, PGSC0003DMG400037605, PGSC0003DMG400038451, PGSC0003DMG400040089, PGSC0003DMG400041652, PGSC0003DMG400041998, PGSC0003DMG400043233, PGSC0003DMG400046885, PGSC0003DMG401000020, PGSC0003DMG401001552, PGSC0003DMG401001941, PGSC0003DMG401001978, PGSC0003DMG401003297, PGSC0003DMG401006826, PGSC0003DMG401011813, PGSC0003DMG401012679, PGSC0003DMG401014138, PGSC0003DMG401015935, PGSC0003DMG401017804, PGSC0003DMG401019736, PGSC0003DMG401025167, PGSC0003DMG401025903, PGSC0003DMG401030469, PGSC0003DMG402001552, PGSC0003DMG402004220, PGSC0003DMG402009603, PGSC0003DMG402011882, PGSC0003DMG402012419, PGSC0003DMG402012985, PGSC0003DMG402014138, PGSC0003DMG402016888, PGSC0003DMG402018708, PGSC0003DMG402018893, PGSC0003DMG402019457, PGSC0003DMG402022901, PGSC0003DMG402023696, PGSC0003DMG402023844, PGSC0003DMG402025549, PGSC0003DMG402030469, RBCS, RBOHB, SHKA, SHKB, SPS, SS16, SS2, STCESA3, STPP2AC2B, STUGE51, SnRK2.3, TD, TK, TS, UAXS, gln, mMDH, met3-2
Oryza sativa Japonica Group genes: CPK13, CPK5, RBOHE, RBOHF